Lipopolysaccharide biosynthesis in Vibrio gazogenes DSM 21264 = NBRC 103151

Class: Bacterial outer membrane biogenesis. Proteins placed by automatic annotation (unreviewed entries).

Member: 3-deoxy-8-phosphooctulonate synthase (EC 2.5.1.55). Genes: kdsA (SAMN02745781_01063, A0A1M4XI49)
  D-arabinose 5-phosphate + phosphoenolpyruvate + H2O = 3-deoxy-alpha-D-manno-2-octulosonate-8-phosphate + phosphate [RHEA:14053]
Member: Kdo2-lipid IVA acyltransferase (EC 2.3.1.241). Genes: lpxL (SAMN02745781_02692, A0A1M5CXX8)
  an alpha-Kdo-(2->4)-alpha-Kdo-(2->6)-lipid IVA + a fatty acyl-[ACP] = an alpha-Kdo-(2->4)-alpha-Kdo-(2->6)-(acyl)-lipid IVA + holo-[ACP] [RHEA:69396]
Member: acyl-Kdo2-lipid IVA acyltransferase (EC 2.3.1.243). Genes: lpxM (SAMN02745781_02691, A0A1M5CXZ5)
  an alpha-Kdo-(2->4)-alpha-Kdo-(2->6)-(acyl)-lipid IVA + a fatty acyl-[ACP] = an alpha-Kdo-(2->4)-alpha-Kdo-(2->6)-lipid A + holo-[ACP] [RHEA:69400]
